A KEGG organism pathway
Organism: Pantoea rwandensis (Prokaryotes > Bacteria > Enterobacteria > Pantoea)
Projected from a reference pathway through KEGG orthologs, so not all of it need apply to this organism.

Genes:
rnc (LH22_07710): ribonuclease III [K03685; EC 3.1.26.3]
LH22_04540: oligoribonuclease [K13288; EC 3.1.-.-]
LH22_07560: kinase [K07178; EC 2.7.11.1]

This pathway is Ribosome biogenesis in eukaryotes - Pantoea rwandensis.
KEGG pathway kln03008
Class: Genetic Information Processing > Translation

Ribosomes are the cellular factories responsible for making proteins. In eukaryotes, ribosome biogenesis involves the production and correct assembly of four rRNAs and about 80 ribosomal proteins. It requires hundreds of factors not present in the mature particle. In the absence of these proteins, ribosome biogenesis is stalled and cell growth is terminated even under optimal growth conditions. The primary pre-rRNA transcript is assembled into the 90S pre-ribosome, which contains both 40S and 60S assembly factors. Within this complex, the pre-rRNA is cleaved. pre-60S ribosomes are subjected to several sequential processing steps in the nucleoplasm involving numerous assembly intermediates before it is exported to the cytoplasm and matured into the 60S ribosomal subunit. The pre-40S ribosome is matured to the small ribosomal subunit in the cytoplasm by cleavage.
